beta-Lactam resistance - Candidatus Pantoea carbekii US
KEGG pathway pck01501
Organism: Candidatus Pantoea carbekii US (Prokaryotes > Bacteria > Enterobacteria > Pantoea)
The steps and any description are KEGG's general ones. This genome's genes are matched to them by orthology.
Class: Human Diseases > Drug resistance: antimicrobial

The beta-lactam antibiotics are the most widely used group of antibiotics, which exert their effect by interfering with the structural crosslinking of peptidoglycans in bacterial cell walls. Over the past decades, a rapid increase in the number of beta-lactam-resistant clinical isolates is observed. Bacterial resistance to beta-lactam antibiotics can be achieved by any of the following strategies: producing inactivating enzymes called beta-lactamases, altering the beta-lactam targets of penicillin-binding proteins (PBPs), reducing transport of beta-lactams into the periplasmic space via changes in porins, and using the mechanisms for exclusion of beta-lactams by way of efflux pumps. Resistance may result from intrinsic properties of organisms, through gene mutations, and through plasmid- and transposon-specified genes.

Interactions and regulation (reference wiring, genes placed by orthology)
- BMSBPS_0184 [ompC] activates beta-Lactam antibiotics.
- beta-Lactam antibiotics inhibits BMSBPS_0406 [mrdA] and BMSBPS_0107 [ftsI].

Genes
- BMSBPS_0184: outer membrane protein C precursor OmpC [K09475]
- BMSBPS_0406: penicillin-binding protein 2 MrdA [K05515; EC 3.4.16.4]
- BMSBPS_0107: peptidoglycan synthetase FtsI [K03587; EC 3.4.16.4]
